Pathway: Riboflavin metabolism - Stenotrophomonas pavanii
KEGG pathway spaq00740
Organism: Stenotrophomonas pavanii (Prokaryotes > Bacteria > other Gammaproteobacteria > Stenotrophomonas)
Derived from the reference map by orthology, which does not show that the pathway is active here.
Only part of this genome's gene assignments is listed here.
Class: Metabolism > Metabolism of cofactors and vitamins

## Riboflavin biosynthesis, plants and bacteria, GTP => riboflavin/FMN/FAD (module M00125, complete in this genome)
Step 1: GTP => 2,5-Diamino-6-(5-phospho-D-ribosylamino)pyrimidin-4(3H)-one. GTP + 4 H2O <=> Formate + 2,5-Diamino-6-(5-phospho-D-ribosylamino)pyrimidin-4(3H)-one + 2 Orthophosphate (R00425, EC 3.5.4.25). Catalysed by GTP cyclohydrolase II: ribA (STNY_R37790); 3,4-dihydroxy 2-butanone 4-phosphate synthase / GTP cyclohydrolase II: ribB (STNY_R06520).
Step 2: 2,5-Diamino-6-(5-phospho-D-ribosylamino)pyrimidin-4(3H)-one => 5-Amino-6-(5'-phosphoribosylamino)uracil. 2,5-Diamino-6-(5-phospho-D-ribosylamino)pyrimidin-4(3H)-one + H2O <=> 5-Amino-6-(5'-phosphoribosylamino)uracil + Ammonia (R03459, EC 3.5.4.26). Catalysed by diaminohydroxyphosphoribosylaminopyrimidine deaminase / 5-amino-6-(5-phosphoribosylamino)uracil reductase: ribD (STNY_R06450).
Step 3: 5-Amino-6-(5'-phosphoribosylamino)uracil => 5-Amino-6-(5'-phospho-D-ribitylamino)uracil. 5-Amino-6-(5'-phospho-D-ribitylamino)uracil + NADP+ <=> 5-Amino-6-(5'-phosphoribosylamino)uracil + NADPH + H+ (R03458, EC 1.1.1.193). Catalysed by diaminohydroxyphosphoribosylaminopyrimidine deaminase / 5-amino-6-(5-phosphoribosylamino)uracil reductase: ribD.
Step 4: 5-Amino-6-(5'-phospho-D-ribitylamino)uracil => 5-Amino-6-(1-D-ribitylamino)uracil. Reaction R07280.
Step 5: New starting compound: D-Ribulose 5-phosphate => L-3,4-Dihydroxybutan-2-one 4-phosphate. D-Ribulose 5-phosphate <=> L-3,4-Dihydroxybutan-2-one 4-phosphate + Formate (R07281, EC 4.1.99.12). Catalysed by 3,4-dihydroxy 2-butanone 4-phosphate synthase / GTP cyclohydrolase II: ribB.
Step 6: 5-Amino-6-(1-D-ribitylamino)uracil + L-3,4-Dihydroxybutan-2-one 4-phosphate => 6,7-Dimethyl-8-(D-ribityl)lumazine. Reaction R04457.
Step 7: 6,7-Dimethyl-8-(D-ribityl)lumazine => Riboflavin. Reaction R00066.
Step 8: Riboflavin => FMN. ATP + Riboflavin <=> ADP + FMN (R00549, EC 2.7.1.26). Catalysed by riboflavin kinase / FMN adenylyltransferase: STNY_R12410.
Step 9: FMN => FAD. ATP + FMN <=> Diphosphate + FAD (R00161, EC 2.7.7.2). Catalysed by riboflavin kinase / FMN adenylyltransferase: STNY_R12410.

## Further reactions
- FMN => Riboflavin. FMN + H2O <=> Riboflavin + Orthophosphate (R00548, EC 3.1.3.2). Catalysed by acid phosphatase (class A): STNY_R00540.
- FMN => Reduced FMN. Reduced FMN + NADP+ <=> FMN + NADPH + H+ (R05706, EC 1.5.1.38). Catalysed by FMN reductase: msuE (STNY_R18160), msuE (STNY_R22760).

## Modules complete in this genome
- Riboflavin biosynthesis, plants and bacteria, GTP => riboflavin/FMN/FAD (M00125)
